EMBL GEMs Magnetospirillum marisnigri SP 1, a genome-scale metabolic model of Magnetospirillum marisnigri SP 1: subsystems with one or two reactions
The model file names no subsystems; reactions are grouped by the subsystem or pathway that their identifiers have in BiGG, VMH, KEGG or MetaCyc, so a group may be only a fragment of its pathway.

Benzoate degradation
1. 3-oxoadipyl-CoA thiolase (3OXCOAT), EC 2.3.1.174
   Coenzyme A + 3-Oxoadipyl-CoA → Acetyl-CoA + Succinyl-CoA  (cytosol)
   Genes: WP_068491163.1 or WP_068495920.1

Aminosugars metabolism
1. Phosphoacetylglucosamine mutase (ACGAMPM), EC 5.4.2.3
   N-Acetyl-D-glucosamine 6-phosphate ⇌ N-Acetyl-D-glucosamine 1-phosphate  (cytosol)

Propanoate metabolism
1. Acetyl-CoA synthase (propionate) (ACS2), EC 6.2.1.17
   ATP + Coenzyme A + Propionate (n-C3:0) → AMP + Propanoyl-CoA + Diphosphate  (cytosol)
   Genes: WP_068492377.1 or WP_068494935.1

Pyruvate Met
1. Acylphosphatase (2) (ACYP_2), EC 3.6.1.7
   Acetyl phosphate + H2O → Acetate + H+ + Phosphate  (cytosol)
   Genes: WP_068490921.1

Coenzymes and prosthetic groups
1. 4 amino 5 hydroxymethyl 2 methylpyrimidine synthetase (AHMMPS_1)
   5-amino-1-(5-phospho-D-ribosyl)imidazole + H2O → 4-Amino-5-hydroxymethyl-2-methylpyrimidine + Glycolaldehyde + 0.5 O2 + Phosphate  (cytosol)
   Genes: WP_068491065.1

Purine metabolism (De novo)
1. Phosphoribosylaminoimidazole carboxylase  ATP dependent (AIRC1)
   5-amino-1-(5-phospho-D-ribosyl)imidazole + ATP + CO2 + H2O → 5-amino-1-(5-phospho-D-ribosyl)imidazole-4-carboxylate + ADP + 2 H+ + Phosphate  (cytosol)
   Genes: WP_068495537.1 and WP_068495538.1

Redox Metabolism
1. Aldehyde dehydrogenase  formaldehyde  NAD (ALDD1), EC 1.2.1.46
   Formaldehyde + H2O + Nicotinamide adenine dinucleotide → Formate + 2 H+ + Nicotinamide adenine dinucleotide - reduced  (cytosol)
   Genes: WP_068489734.1

Tryptophan metabolism
1. Aldehyde dehydrogenase (indole-3-acetaldehyde, NAD) (ALDD20x), EC 1.2.1.3
   H2O + Nicotinamide adenine dinucleotide + Indole 3 acetaldehyde → 2 H+ + Nicotinamide adenine dinucleotide - reduced + Indole 3 acetate  (cytosol)
2. Tryptophan transaminase (TRPTA), EC 2.6.1.27
   2-Oxoglutarate + L-Tryptophan ⇌ L-Glutamate + Indolepyruvate  (cytosol)
   Genes: WP_068495032.1

Carbohydrates and related molecules
1. Aldehyde dehydrogenase  propanal  NAD (ALDD3)
   H2O + Nicotinamide adenine dinucleotide + Propanal → 2 H+ + Nicotinamide adenine dinucleotide - reduced + Propionate (n-C3:0)  (cytosol)
   Genes: WP_068489734.1
2. Aldehyde dehydrogenase  aminoacetaldehyde  NAD (ALDD31_1)
   H2O + Nicotinamide adenine dinucleotide + Aminoacetaldehyde → Glycine + H+ + Nicotinamide adenine dinucleotide - reduced  (cytosol)
   Genes: WP_068489734.1

Sulfur metabolism
1. Adenosine 5'-phosphosulfate reductase; (APSR), EC 1.8.4.10
   Adenosine 5'-phosphosulfate + Reduced thioredoxin → AMP + 2 H+ + Sulfite + Oxidized thioredoxin  (cytosol)
   Genes: WP_068495529.1
2. Thiosulfate Reductase (TSULR3e), EC 2.8.1.3
   2 Reduced glutathione + Thiosulfate ⇌ Oxidized glutathione + Hydrogen sulfide + Sulfite  (cytosol)

Glycine, serine and threonine metabolism
1. Betaine-aldehyde dehydrogenase (BETALDHx), EC 1.2.1.8
   Betaine aldehyde + H2O + Nicotinamide adenine dinucleotide → Glycine betaine + 2 H+ + Nicotinamide adenine dinucleotide - reduced  (cytosol)
   Genes: WP_068489734.1

Alternate Carbon and Nitrogen source, Amines and Polyamines Metabolism
1. Betaine-aldehyde dehydrogenase (BETALDHy), EC 1.2.1.8
   Betaine aldehyde + H2O + Nicotinamide adenine dinucleotide phosphate → Glycine betaine + 2 H+ + Nicotinamide adenine dinucleotide phosphate - reduced  (cytosol)
   Genes: WP_068489734.1

Aromatic Compounds Degradation, Toluene Pathway
1. Catechol 2 3 dioxygenase (CAT23DOX), EC 1.13.11.2
   O2 + Catechol → 2-Hydroxymuconate semialdehyde  (cytosol)
2. 2 hydroxymuconic semi aldehyde (HMSH), EC 3.7.1.9
   H2O + 2-Hydroxymuconate semialdehyde → Formate + 2 H+ + 2-Oxopent-4-enoate  (cytosol)
   Genes: WP_068490164.1

Cellulose Metabolism
1. Cellobiose phosphorylase (CEPA), EC 2.4.1.20
   Phosphate + Cellobiose ⇌ D-Glucose 1-phosphate + D-Glucose  (cytosol)

Other Amino Acid Metabolism
1. Choline dehydrogenase (CHOLD), EC 1.1.1.1
   Choline + Nicotinamide adenine dinucleotide → Betaine aldehyde + H+ + Nicotinamide adenine dinucleotide - reduced  (cytosol)
   Genes: WP_068494975.1

Other function
1. Choline dehydrogenase  FAD dependent (CHOLD2), EC 1.1.99.1
   Choline + Flavin adenine dinucleotide oxidized → Betaine aldehyde + Flavin adenine dinucleotide reduced  (cytosol)
   Genes: WP_068494971.1

Wood Ljungadhl Pathway
1. Carbon monoxide dehydrogenase / acetyl-CoA synthase 2 (CODH4)
   H2O + Carbon monoxide + Ferredoxin (oxidized form 4:2) → CO2 + 2 H+ + Ferredoxin (reduced form 4:2)  (cytosol)
   Genes: WP_068491660.1
2. Formate Dehydrogenase(Ferredoxin dependent) (FDH7)
   CO2 + H+ + Ferredoxin (reduced form 4:2) → Formate + Ferredoxin (oxidized form 4:2)  (cytosol)
   Genes: WP_068491084.1

Purine metabolism
1. Deoxyguanosine kinase (DGNSK), EC 2.7.1.113, 2.7.1.145, 2.7.1.74
   ATP + Deoxyguanosine → ADP + DGMP + H+  (cytosol)

Phenylacetyl-CoA pathway
1. 1,2-Dihydroxy-1,2-dihydrophenylacetyl-CoA Hydratase/Isomerase/Ketothiolase complex (DHPACCOAHIT)
   Coenzyme A + 2 H2O + 1,2-Dihydroxy-1,2-dihydrophenylacetyl-CoA → (3S)-3-Hydroxyadipyl-CoA + Acetyl-CoA + H+ + H2  (cytosol)
   Genes: (WP_068491079.1 and WP_068491291.1 and WP_068495920.1) or (WP_068491291.1 and WP_068491338.1 and WP_068495920.1)

Riboflavin metabolism
1. GTP cyclohydrolase II (GTPCII)
   GTP + 3 H2O → Formate + 2 H+ + Diphosphate + 2 5 Diamino 6 hydroxy 4 5 phosphoribosylamino pyrimidine  (cytosol)
   Genes: WP_068492908.1
2. Diaminohydroxyphosphoribosylaminopyrimidine deaminase (DHPPDA)
   H+ + H2O + 2 5 Diamino 6 hydroxy 4 5 phosphoribosylamino pyrimidine → 5-Amino-6-(5'-phosphoribosylamino)uracil + Ammonium  (cytosol)
   Genes: WP_068492001.1

Methane metabolism
1. Formate dehydrogenase (FDH), EC 1.2.1.2
   Formate + Nicotinamide adenine dinucleotide → CO2 + Nicotinamide adenine dinucleotide - reduced  (cytosol)
   Genes: WP_068491123.1 and WP_068495625.1

Phosphate and sulfur
1. FMN dependent monooxygenase  taurine (FDMO4_1)
   O2 + Taurine + Flavin mononucleotide reduced → FMN + H+ + H2O + Sulfite + Aminoacetaldehyde  (cytosol)
2. Sulfite reductase  NADPH2 (SULR_1), EC 1.8.1.2
   4 H+ + 3 Nicotinamide adenine dinucleotide phosphate - reduced + Sulfite → 3 H2O + Hydrogen sulfide + 3 Nicotinamide adenine dinucleotide phosphate  (cytosol)

Membrane bioenergetics
1. FMN reductase  NADPH dependent (FMNRy)
   FMN + H+ + Nicotinamide adenine dinucleotide phosphate - reduced → Nicotinamide adenine dinucleotide phosphate + Flavin mononucleotide reduced  (cytosol)

Respiratory chain
1. FRDO, EC 1.18.1.2
   Nicotinamide adenine dinucleotide phosphate + Reduced ferredoxin ⇌ H+ + Nicotinamide adenine dinucleotide phosphate - reduced + Oxidized ferredoxin  (cytosol)

Galactose metabolism
1. Galactose 1 phosphate uridylyltransferase (GALT), EC 2.7.7.64
   Alpha-D-Galactose 1-phosphate + H+ + UTP ⇌ Diphosphate + UDPgalactose  (cytosol)

Glyoxylate and dicarboxylate metabolism
1. Glyoxylate oxidase (GLXO1)
   Glyoxylate + H2O + Nicotinamide adenine dinucleotide → 2 H+ + Nicotinamide adenine dinucleotide - reduced + Oxalate  (cytosol)
   Genes: WP_068489734.1
2. Serine-glyoxilate aminotransferase (SPT_syn), EC 2.6.1.45
   Glyoxylate + L-Serine ⇌ Glycine + Hydroxypyruvate  (cytosol)

Glycerolipid metabolism
1. D-Glyceraldehyde dehydrogenase (GLYALDDr), EC 1.2.1.3
   D-Glyceraldehyde + H2O + Nicotinamide adenine dinucleotide → (R)-Glycerate + 2 H+ + Nicotinamide adenine dinucleotide - reduced  (cytosol)
   Genes: WP_068489734.1

Glyoxylate Metabolism
1. Glycolate dehydrogenase (NAD) (GLYCLTDx), EC 1.1.1.79
   Glyoxylate + H+ + Nicotinamide adenine dinucleotide - reduced → Glycolate + Nicotinamide adenine dinucleotide  (cytosol)
   Genes: WP_068493778.1
2. Glycolate dehydrogenase (NADP) (GLYCLTDy), EC 1.1.1.79
   Glyoxylate + H+ + Nicotinamide adenine dinucleotide phosphate - reduced → Glycolate + Nicotinamide adenine dinucleotide phosphate  (cytosol)
   Genes: WP_068493778.1

Glutathione metabolism
1. Glutathione peridoxase (GTHPi), EC 1.11.1.9
   2 Reduced glutathione + Hydrogen peroxide → Oxidized glutathione + 2 H2O  (cytosol)
   Genes: WP_068490113.1

Tyrosine metabolism
1. 2-hydroxyhepta-2,4-diene-1,7-dioate isomerase (HHDDI)
   2-Hydroxyhepta-2-4-dienedioate ⇌ 2-Oxohept-3-ene-1,7-dioate  (cytosol)
   Genes: WP_068494956.1 or WP_082915001.1
2. 2-oxo-hept-3-ene-1,7-dioate hydratase (OHEDH), EC 4.2.1.-
   H2O + 2-Oxohept-3-ene-1,7-dioate → 2,4-Dihydroxyhept-2-enedioate  (cytosol)
   Genes: WP_068494948.1

Terpenoid backbone biosynthesis
1. Hydroxymethylglutaryl-CoA lyase (HMGL), EC 4.1.3.4
   Hydroxymethylglutaryl CoA → Acetoacetate + Acetyl-CoA  (cytosol)
   Genes: WP_068491036.1

Fructose and mannose metabolism
1. Mannose 1 phosphate guanylyltransferase (MAN1PT), EC 2.7.7.13
   GTP + H+ + D-Mannose 1-phosphate → GDP-D-mannose + Diphosphate  (cytosol)
   Genes: WP_068489417.1 or WP_068493774.1
2. D sorbitol dehydrogenase  D fructose producing (SBTD_D2), EC 1.1.1.15
   Nicotinamide adenine dinucleotide + D-Sorbitol → D-Fructose + H+ + Nicotinamide adenine dinucleotide - reduced  (cytosol)
   Genes: WP_068494045.1

Photosynthesis
1. Mehler reaction (MEHLER), EC 1.6.3.2
   H+ + Nicotinamide adenine dinucleotide phosphate - reduced + 0.5 O2 → H2O + Nicotinamide adenine dinucleotide phosphate  (cytosol)
   Genes: WP_068490460.1

1 2 Propanediol Catabolism
1. Methylmalonate-semialdehyde dehydrogenase (propanol) (MMSAD2), EC 1.2.1.87
   Coenzyme A + Nicotinamide adenine dinucleotide + Propanal ⇌ H+ + Nicotinamide adenine dinucleotide - reduced + Propanoyl-CoA  (cytosol)

Other
1. Ammomnium proton dissociation (NH3c)
   H+ + Ammonia ⇌ Ammonium  (cytosol)
   Genes: none (spontaneous)

Biomass and maintenance functions
1. Nucleoside-triphosphatase (ATP) (NTP1), EC 3.6.4.9
   ATP + H2O → ADP + H+ + Phosphate  (cytosol)
   Genes: WP_068490909.1 or WP_068492243.1
2. ATP maintenance requirement (ATPM), EC 3.6.1.15, 3.6.1.3, 3.6.1.5
   ATP + H2O → ADP + H+ + Phosphate  (cytosol)
   Genes: none (spontaneous)

Nitrite metabolism
1. NTRARz
   Nitrate + Reduced thioredoxin → H2O + Nitrite + Oxidized thioredoxin  (cytosol)
   Genes: WP_068493146.1

Phenylalanine metabolism
1. Phenylacetyl-CoA oxygenase/reductase (PHACOAOR)
   H2 + O2 + Phenylacetyl-CoA → 1,2-Dihydroxy-1,2-dihydrophenylacetyl-CoA  (cytosol)

Respiration
1. Polyphosphate kinase (PPK2r)
   ATP + Diphosphate → ADP + Inorganic triphosphate  (cytosol)
   Genes: WP_068489452.1 or WP_068492057.1
2. Polyphosphate kinase (PPKr)
   ATP + Phosphate → ADP + Diphosphate  (cytosol)
   Genes: WP_068489452.1

Putative Transporters
1. 3-phenylpropionate transport via proton symport, reversible (PPPNt2r)
   H+ [extracellular space] + Phenylpropanoate [extracellular space] ⇌ H+ [cytosol] + Phenylpropanoate [cytosol]
   Genes: WP_068490821.1

Nucleotides and nucleic acids
1. Phosphoribosylformylglycinamidine synthase (PRFGS_1), EC 6.3.5.3
   ATP + N2-Formyl-N1-(5-phospho-D-ribosyl)glycinamide + L-Glutamine + H2O → ADP + 2-(Formamido)-N1-(5-phospho-D-ribosyl)acetamidine + L-Glutamate + 2 H+ + Phosphate  (cytosol)
   Genes: WP_068490019.1 and WP_068491506.1 and WP_068491509.1
2. Uricase (URIC), EC 1.7.3.3
   2 H2O + O2 + Urate → Allantoin + CO2 + Hydrogen peroxide  (cytosol)

Vitamin B6 metabolism
1. Pyridoxine oxidase (PYDXNO), EC 1.4.3.5
   O2 + Pyridoxine → Hydrogen peroxide + Pyridoxal  (cytosol)
   Genes: WP_068494910.1 or WP_068495946.1

Pyridoxine Metabolism
1. Pyridoxal oxidase (PYDXO), EC 1.4.3.5
   2 Hydrogen peroxide + Pyridoxamine → 2 H2O + Ammonium + 0.5 O2 + Pyridoxal  (cytosol)
   Genes: WP_068494910.1

Alternate Carbon source
1. Raffinose hydrolase (RAFHpp), EC 3.2.1.26
   H2O + Raffinose → D-Fructose + Melibiose  (periplasm)

Secondary transporters
1. D sorbitol transport in via proton symport (SBTt2)
   H+ [extracellular space] + D-Sorbitol [extracellular space] → H+ [cytosol] + D-Sorbitol [cytosol]

Glycogen and sucrose metabolism
1. Sucrose phosphate synthase (SPS), EC 2.4.1.14
   D-Fructose 6-phosphate + UDPglucose → H+ + Sucrose 6-phosphate + UDP  (cytosol)
   Genes: WP_082914964.1

Alanine, aspartate and glutamate metabolism
1. Serine-pyruvate aminotransferase (SPTc), EC 2.6.1.51
   Pyruvate + L-Serine ⇌ L-Alanine + Hydroxypyruvate  (cytosol)
   Genes: WP_068495739.1

Oxidoreduction of electron transfer metabolites
1. Succinyl-coA reductase (NADPH) (SSCOARy), EC 1.2.1.76
   H+ + Nicotinamide adenine dinucleotide phosphate - reduced + Succinyl-CoA ⇌ Coenzyme A + Nicotinamide adenine dinucleotide phosphate + Succinic semialdehyde  (cytosol)
   Genes: WP_068494973.1

SUCC transport
1. Succinate transport via ABC system (SUCCabc)
   ATP [cytosol] + H2O [cytosol] + Succinate [extracellular space] → ADP [cytosol] + H+ [cytosol] + Phosphate [cytosol] + Succinate [cytosol]
   Genes: WP_068492988.1

Cofactor and Prosthetic Group Metabolism
1. Hydrogen peroxide reductase (thioredoxin) (THIORDXi), EC 1.11.1.16
   Hydrogen peroxide + Reduced thioredoxin → 2 H2O + Oxidized thioredoxin  (cytosol)
   Genes: (WP_068492752.1 and WP_068495641.1) or (WP_068494461.1 and WP_068495641.1)

ATP-driven transport
1. L-threonine transport via ABC system (THRabc)
   ATP [cytosol] + H2O [cytosol] + L-Threonine [extracellular space] → ADP [cytosol] + H+ [cytosol] + Phosphate [cytosol] + L-Threonine [cytosol]
   Genes: WP_068490586.1 and WP_068490590.1 and WP_068490592.1 and WP_082914825.1 and WP_082914882.1

Aminosugar metabolism
1. UDP-N-acetyl-D-glucosamine 2-epimerase (Hydrolysis) (UAG2EMA), EC 5.1.3.7
   H2O + UDP-N-acetyl-D-glucosamine → N-Acetyl-D-mannosamine + H+ + UDP  (cytosol)
   Genes: WP_082914909.1

UREA CYCLE
1. Urease (UREA), EC 3.5.1.5
   2 H+ + H2O + Urea → CO2 + 2 Ammonium  (cytosol)
   Genes: (WP_068495394.1 and WP_068495396.1 and WP_068495400.1) or (WP_068495394.1 and WP_068495396.1 and WP_068495400.1 and WP_068495402.1 and WP_068495403.1 and WP_068495405.1 and WP_082915039.1)

Transport, ABC system
1. Urea transport via ABC system (periplasm) (UREAabcpp)
   ATP [cytosol] + H2O [cytosol] + Urea [periplasm] → ADP [cytosol] + H+ [cytosol] + Phosphate [cytosol] + Urea [cytosol]
   Genes: WP_068494983.1 and WP_068495388.1 and WP_068495390.1 and WP_082915037.1 and WP_082915038.1